Organism: Oryza alta
Source: MapMan bin assignment (PLAZA 5.0)

Genes assigned to this bin (4):
GWHGAZTO052693, GWHGAZTO000316, GWHGAZTO021950, GWHGAZTO099078

MapMan bin: Clade-specific metabolism > Brassicaceae > glucosinolate biosynthesis > secondary modifications > benzoyl-CoA ligase (BZO1)
Identifier: 30.1.1.10.5
Parent bin: Clade-specific metabolism > Brassicaceae > glucosinolate biosynthesis > secondary modifications
